Organism: Acetobacter lovaniensis. Proteins placed by automatic annotation (unreviewed entries).

Other members. Genes: HNR55_002358 (A0A841QH29)

Pathway: hopanoid biosynthesis (secondary metabolite biosynthesis) in Acetobacter lovaniensis.
